N(7)-methylguanine-tRNA biosynthesis in Sparus aurata

Class: tRNA modification. Proteins placed by automatic annotation (unreviewed entries).

Member: tRNA (guanine(46)-N(7))-methyltransferase (EC 2.1.1.33). Genes: METTL1 (A0A671YC09)
  guanosine(46) in tRNA + S-adenosyl-L-methionine = N(7)-methylguanosine(46) in tRNA + S-adenosyl-L-homocysteine [RHEA:42708]
Other members. Genes: LOC115588002 (A0A671XWT1)
